# Folate biosynthesis - Intestinimonas butyriciproducens
KEGG pathway ibu00790
Organism: Intestinimonas butyriciproducens (Prokaryotes > Bacteria > Clostridia > Intestinimonas)
Projected from a reference pathway through KEGG orthologs, so not all of it need apply to this organism.
Class: Metabolism > Metabolism of cofactors and vitamins

[Reactions]
  7,8-Dihydroneopterin 3'-triphosphate => 7,8-Dihydroneopterin. 7,8-Dihydroneopterin 3'-triphosphate + 3 H2O <=> 7,8-Dihydroneopterin + 3 Orthophosphate (R04620, EC 3.1.3.1). Catalysed by alkaline phosphatase: IB211_02207.
  Dihydrofolate <=> Tetrahydrofolate. Tetrahydrofolate + NAD+ <=> Dihydrofolate + NADH + H+ (R00936, EC 1.5.1.3). Catalysed by dihydrofolate reductase: IB211_00565.
  Dihydrofolate <=> Tetrahydrofolate. Tetrahydrofolate + NADP+ <=> Dihydrofolate + NADPH + H+ (R00939, EC 1.5.1.3). Catalysed by dihydrofolate reductase: IB211_00565.
  GTP => (8S)-3',8-Cyclo-7,8-dihydroguanosine 5'-triphosphate. GTP + S-Adenosyl-L-methionine + Reduced acceptor <=> (8S)-3',8-Cyclo-7,8-dihydroguanosine 5'-triphosphate + 5'-Deoxyadenosine + L-Methionine + Acceptor (R09394, EC 4.1.99.22). Catalysed by GTP 3',8-cyclase: IB211_01721c.
  (8S)-3',8-Cyclo-7,8-dihydroguanosine 5'-triphosphate => Precursor Z. (8S)-3',8-Cyclo-7,8-dihydroguanosine 5'-triphosphate + H2O <=> Precursor Z + Diphosphate (R11372, EC 4.6.1.17). Catalysed by cyclic pyranopterin monophosphate synthase: IB211_01722c.
  Molybdopterin => Adenylated molybdopterin. ATP + Molybdopterin <=> Diphosphate + Adenylated molybdopterin (R09726, EC 2.7.7.75). Catalysed by molybdopterin adenylyltransferase: IB211_01720c.
  4-(beta-D-Ribofuranosyl)aniline 5'-phosphate + 6-Hydroxymethyl-7,8-dihydropterin diphosphate => N-[(7,8-Dihydropterin-6-yl)methyl]-4-(beta-D-ribofuranosyl)aniline 5'-phosphate. 6-Hydroxymethyl-7,8-dihydropterin diphosphate + 4-(beta-D-Ribofuranosyl)aniline 5'-phosphate <=> N-[(7,8-Dihydropterin-6-yl)methyl]-4-(beta-D-ribofuranosyl)aniline 5'-phosphate + Diphosphate (R10339, EC 2.5.1.105). Catalysed by 7,8-dihydropterin-6-yl-methyl-4-(beta-D-ribofuranosyl)aminobenzene 5'-phosphate synthase: IB211_00044c.
  Dihydrofolate <=> Folate. Dihydrofolate + NAD+ <=> Folate + NADH + H+ (R02235, EC 1.5.1.3). Catalysed by dihydrofolate reductase: IB211_00565.
  Folate => Tetrahydrofolate. Tetrahydrofolate + 2 NAD+ <=> Folate + 2 NADH + 2 H+ (R00937, EC 1.5.1.3). Catalysed by dihydrofolate reductase: IB211_00565.
  Folate => Tetrahydrofolate. Tetrahydrofolate + 2 NADP+ <=> Folate + 2 NADPH + 2 H+ (R00940, EC 1.5.1.3). Catalysed by dihydrofolate reductase: IB211_00565.
  Dihydrofolate <=> Folate. Dihydrofolate + NADP+ <=> Folate + NADPH + H+ (R02236, EC 1.5.1.3). Catalysed by dihydrofolate reductase: IB211_00565.
  7,8-Dihydrobiopterin => Tetrahydrobiopterin. Tetrahydrobiopterin + NADP+ <=> 7,8-Dihydrobiopterin + NADPH + H+ (R11765, EC 1.5.1.3). Catalysed by dihydrofolate reductase: IB211_00565.
  Molybdoenzyme molybdenum cofactor => Cytidylyl molybdenum cofactor. Molybdoenzyme molybdenum cofactor + CTP <=> Cytidylyl molybdenum cofactor + Diphosphate (R11582, EC 2.7.7.76). Catalysed by molybdenum cofactor cytidylyltransferase: IB211_03350.
